CTP biosynthesis via salvage pathway in Corallococcus interemptor

Class: Pyrimidine metabolism. Proteins placed by automatic annotation (unreviewed entries).

Sub-pathway: CTP from cytidine
Step 1 of 3: uridine/cytidine kinase (EC 2.7.1.48). Genes: D7X96_19170 (A0A3A8QFM0)
  cytidine + ATP = CMP + ADP + H(+) [RHEA:24674]
  uridine + ATP = UMP + ADP + H(+) [RHEA:16825]
